D-Amino acid metabolism - Pseudomonas sp. StFLB209
KEGG pathway pses00470
Organism: Pseudomonas sp. StFLB209 (Prokaryotes > Bacteria > other Gammaproteobacteria > Pseudomonas)
Derived from the reference map by orthology, which does not show that the pathway is active here.
Class: Metabolism > Metabolism of other amino acids

Hydroxyproline degradation, trans-4-hydroxy-L-proline => 2-oxoglutarate (module M00948, partly present):
Step 1: Hydroxyproline <=> cis-4-Hydroxy-D-proline (R03296, EC 5.1.1.8). Catalysed by 4-hydroxyproline epimerase: PSCI_5066, prdF (PSCI_2441).
Step 2: cis-4-Hydroxy-D-proline => 1-Pyrroline-4-hydroxy-2-carboxylate. Reaction R11428. No gene is listed for this step.
Step 3: 1-Pyrroline-4-hydroxy-2-carboxylate => 2,5-Dioxopentanoate. Reaction R02280. No gene is listed for this step.
Step 4: 2,5-Dioxopentanoate => 2-Oxoglutarate. 2,5-Dioxopentanoate + NADP+ + H2O <=> 2-Oxoglutarate + NADPH + H+ (R00264, EC 1.2.1.26). Catalysed by 2,5-dioxopentanoate dehydrogenase: PSCI_2052, PSCI_5355.

Further reactions:
- L-Alanine <=> D-Alanine (R00401, EC 5.1.1.1). Catalysed by alanine racemase: dadX (PSCI_1611).
- D-Alanine => D-Alanyl-D-alanine. ATP + 2 D-Alanine <=> ADP + Orthophosphate + D-Alanyl-D-alanine (R01150, EC 6.3.2.4). Catalysed by D-alanine-D-alanine ligase: ddl (PSCI_0514), ddl (PSCI_2860).
- L-Aspartate <=> D-Aspartate (R00491, EC 5.1.1.13). Catalysed by aspartate racemase: PSCI_5089.
- D-Glutamine => D-Glutamate. D-Glutamine + H2O <=> D-Glutamate + Ammonia (R01579, EC 3.5.1.2). Catalysed by glutaminase: PSCI_4218.
- D-Glutamate => UDP-N-acetylmuramoyl-L-alanyl-D-glutamate. ATP + UDP-N-acetylmuramoyl-L-alanine + D-Glutamate <=> ADP + Orthophosphate + UDP-N-acetylmuramoyl-L-alanyl-D-glutamate (R02783, EC 6.3.2.9). Catalysed by UDP-N-acetylmuramoylalanine--D-glutamate ligase: murD (PSCI_2856).
- L-Glutamate <=> D-Glutamate (R00260, EC 5.1.1.3). Catalysed by glutamate racemase: PSCI_0824.
- D-Serine <=> Pyruvate. D-Serine <=> Pyruvate + Ammonia (R00221, EC 4.3.1.18). Catalysed by D-serine dehydratase: dsdA (PSCI_3625), PSCI_4492.
- D-Phenylalanine => Phenylpyruvate. D-Phenylalanine + H2O + Quinone <=> Phenylpyruvate + Ammonia + Hydroquinone (R01374, EC 1.4.5.1). Catalysed by D-amino-acid dehydrogenase: PSCI_1610, PSCI_4960.
- D-Cysteine => Pyruvate. D-Cysteine + H2O <=> Hydrogen sulfide + Ammonia + Pyruvate (R01874, EC 4.4.1.15). Catalysed by D-cysteine desulfhydrase: PSCI_2089.
- LL-2,6-Diaminoheptanedioate <=> meso-2,6-Diaminoheptanedioate (R02735, EC 5.1.1.7). Catalysed by diaminopimelate epimerase: dapF (PSCI_1500), PSCI_3376.
- meso-2,6-Diaminoheptanedioate => L-Lysine. meso-2,6-Diaminoheptanedioate <=> L-Lysine + CO2 (R00451, EC 4.1.1.20). Catalysed by diaminopimelate decarboxylase: PSCI_1499.

Compounds on the reference map, across all species:
Pyruvate; L-Glutamate; 2-Oxoglutarate; Oxaloacetate; Glycine; L-Alanine; L-Lysine; L-Aspartate; L-Arginine; L-Glutamine; L-Serine; L-Methionine; L-Ornithine; L-Phenylalanine; Acetaldehyde; L-Cysteine; D-Alanine; Putrescine; L-Histidine; L-Proline; Phenylpyruvate; L-Threonine; D-Glutamate; D-Aspartate; 5-Aminopentanoate; 2,5-Dioxopentanoate; D-Ornithine; N-Acetyl-L-glutamate; LL-2,6-Diaminoheptanedioate; meso-2,6-Diaminoheptanedioate; UDP-N-acetylmuramoyl-L-alanyl-D-glutamate; D-Lysine; D-Serine; D-Proline; D-Arginine; D-Cysteine; D-Glutamine; D-Threonine; D-Methionine; D-Alanyl-D-alanine; 5-Amino-2-oxopentanoic acid; Hydroxyproline; 4-Methylthio-2-oxobutanoic acid; Bacitracin; Cadaverine; D-Lombricine; 5-Oxo-D-proline; D-Phenylalanine; N-Phospho-D-lombricine; 6-Amino-2-oxohexanoate; 2-Amino-4-oxopentanoic acid; cis-4-Hydroxy-D-proline; 1-Pyrroline-2-carboxylate; 5-Guanidino-2-oxopentanoate; 5-D-Glutamyl-D-glutamyl-peptide; (2R,4S)-2,4-Diaminopentanoate; O-D-Alanyl-poly(ribitol phosphate); 1-Pyrroline-4-hydroxy-2-carboxylate; D-Alanyl-alanyl-poly(glycerolphosphate); (2R,5S)-2,5-Diaminohexanoate; N-Acetyl-D-phenylalanine; 2-Amino-5-oxohexanoate; Linatine; 2-Oxo-4-hydroxy-5-aminovalerate; Pyrrole-2-carboxylate; D-Histidine; Staphylopine; (2S)-2-Amino-4-{[(1R)-1-carboxy-2-(1H-imidazol-4-yl)ethyl]amino}butanoate; N-Acetyl-D-glutamate

Related pathways:
- Glycolysis / Gluconeogenesis; Citrate cycle (TCA cycle); Alanine, aspartate and glutamate metabolism; Glycine, serine and threonine metabolism; Cysteine and methionine metabolism; Lysine biosynthesis; Lysine degradation; Arginine and proline metabolism; Histidine metabolism; Phenylalanine metabolism; Peptidoglycan biosynthesis; Pyruvate metabolism
